Organism: Mus musculus (translated from human by orthology)

Regulation collected from pathway and interaction resources:
Phosphorylation at Tyr830 by Src [SIGNOR; PMID 19296573]
Phosphorylation at Tyr854 by Src [PhosphoSite, SIGNOR; PMID 19296573]; Fyn [PhosphoSite]

Target: Prom1
Identifier: O54990
Protein name: Prominin-1